A KEGG organism pathway
Organism: Pseudomonas nitroreducens (Prokaryotes > Bacteria > other Gammaproteobacteria > Pseudomonas)
Derived from the reference map by orthology, which does not show that the pathway is active here.

## Reaction sequence 1
Step 1: D-Glucose 1-phosphate => dTDP-glucose. dTTP + D-Glucose 1-phosphate <=> Diphosphate + dTDP-glucose (R02328, EC 2.7.7.24). Catalysed by glucose-1-phosphate thymidylyltransferase: rfbA (G5B91_30470), rfbA (G5B91_31000).
Step 2: dTDP-glucose => dTDP-4-oxo-6-deoxy-D-glucose. dTDP-glucose <=> dTDP-4-oxo-6-deoxy-D-glucose + H2O (R06513, EC 4.2.1.46). Catalysed by dTDP-glucose 4,6-dehydratase: rfbB (G5B91_30460).
Step 3: dTDP-4-oxo-6-deoxy-D-glucose <=> dTDP-4-dehydro-beta-L-rhamnose (R06514, EC 5.1.3.13). Catalysed by dTDP-4-dehydrorhamnose 3,5-epimerase: rfbC (G5B91_30475).
Step 4: dTDP-4-dehydro-beta-L-rhamnose => dTDP-L-rhamnose. dTDP-L-rhamnose + NADP+ <=> dTDP-4-dehydro-beta-L-rhamnose + NADPH + H+ (R02777, EC 1.1.1.133). Catalysed by dTDP-4-dehydrorhamnose reductase: G5B91_03750, rfbD (G5B91_30465).

The pathway described above: Polyketide sugar unit biosynthesis - Pseudomonas nitroreducens
KEGG pathway pnt00523
Class: Metabolism > Metabolism of terpenoids and polyketides

## Modules complete in this genome
- dTDP-L-Rha biosynthesis, Glc-1P => dTDP-L-Rha (M00793)
